Complex: Predicted complex DSTYK-IL1R2-PRR30-RGS10
Organism: Homo sapiens
Complex Portal accession: CPX-21520

Components:
RGS10 (Regulator of G protein signaling 10, UniProt O43665)
IL1R2 (Interleukin-1 receptor type 2, UniProt P27930)
PRR30 (Proline-rich protein 30, UniProt Q53SZ7)
DSTYK (Dual serine/threonine and tyrosine protein kinase, UniProt Q6XUX3)

hu.MAP: huMAP3_02199.1
Evidence: machine learning method evidence used in automatic assertion (ECO:0008004)